palmitate biosynthesis III

Organism: Lactuca sativa
Source: LettuceCyc enzyme list, placed on PMN pathways by enzyme name (computationally predicted pathway/genome database)

Reactions in order:
1. an acetoacetyl-[acp] + NADPH + H+ => a (3R)-3-hydroxybutanoyl-[acp] + NADP+ (EC 1.1.1.100; RXN-9514)
   no enzyme is linked to this step in the database
2. a (3R)-3-hydroxybutanoyl-[acp] => H2O + a (2E)-but-2-enoyl-[acp] (EC 4.2.1.59; 4.2.1.58-RXN)
   no enzyme is linked to this step in the database
3. a (2E)-but-2-enoyl-[acp] + NADPH + H+ => a butanoyl-[acp] + NADP+ (EC 1.3.1.39, 1.3.1.10; RXN-9515)
   no enzyme is linked to this step in the database
4. a butanoyl-[acp] + a malonyl-[acp] + H+ => a 3-oxohexanoyl-[acp] + CO2 + a soluble [acyl-carrier protein] (EC 2.3.1.179, 2.3.1.41; RXN-9516)
   no enzyme is linked to this step in the database
5. a 3-oxohexanoyl-[acp] + NADPH + H+ => a (3R)-3-hydroxyhexanoyl-[acp] + NADP+ (EC 1.1.1.100; RXN-9518)
   no enzyme is linked to this step in the database
6. a (3R)-3-hydroxyhexanoyl-[acp] => a (2E)-hex-2-enoyl-[acp] + H2O (EC 4.2.1.59; RXN-9520)
   no enzyme is linked to this step in the database
7. a (2E)-hex-2-enoyl-[acp] + NADPH + H+ => a hexanoyl-[acp] + NADP+ (EC 1.3.1.39, 1.3.1.10; RXN-9521)
   no enzyme is linked to this step in the database
8. a hexanoyl-[acp] + a malonyl-[acp] + H+ => a 3-oxooctanoyl-[acp] + CO2 + a soluble [acyl-carrier protein] (EC 2.3.1.179, 2.3.1.41; RXN-9523)
   no enzyme is linked to this step in the database
9. a 3-oxooctanoyl-[acp] + NADPH + H+ => a (3R)-3-hydroxyoctanoyl-[acp] + NADP+ (EC 1.1.1.100; RXN-9524)
   no enzyme is linked to this step in the database
10. a (3R)-3-hydroxyoctanoyl-[acp] => a (2E)-oct-2-enoyl-[acp] + H2O (EC 4.2.1.59; 4.2.1.59-RXN)
   no enzyme is linked to this step in the database
11. a (2E)-oct-2-enoyl-[acp] + NADPH + H+ => an octanoyl-[acp] + NADP+ (EC 1.3.1.39, 1.3.1.10; RXN-9526)
   no enzyme is linked to this step in the database
12. an octanoyl-[acp] + a malonyl-[acp] + H+ => a 3-oxodecanoyl-[acp] + CO2 + a soluble [acyl-carrier protein] (EC 2.3.1.179, 2.3.1.41; RXN-9527)
   no enzyme is linked to this step in the database
13. a 3-oxodecanoyl-[acp] + NADPH + H+ => a (3R)-3-hydroxydecanoyl-[acp] + NADP+ (EC 1.1.1.100; RXN-9528)
   no enzyme is linked to this step in the database
14. a (3R)-3-hydroxydecanoyl-[acp] => a (2E)-dec-2-enoyl-[acp] + H2O (EC 4.2.1.59; RXN-9655)
   no enzyme is linked to this step in the database
15. a (2E)-dec-2-enoyl-[acp] + NADPH + H+ => a decanoyl-[acp] + NADP+ (EC 1.3.1.104, 1.3.1.10, 1.3.1.39; RXN-9530)
   no enzyme is linked to this step in the database
16. a decanoyl-[acp] + a malonyl-[acp] + H+ => a 3-oxododecanoyl-[acp] + CO2 + a soluble [acyl-carrier protein] (EC 2.3.1.179, 2.3.1.41; RXN-9531)
   no enzyme is linked to this step in the database
17. a 3-oxododecanoyl-[acp] + NADPH + H+ => a (3R)-3-hydroxydodecanoyl-[acp] + NADP+ (EC 1.1.1.100; RXN-9532)
   no enzyme is linked to this step in the database
18. a (3R)-3-hydroxydodecanoyl-[acp] => a (2E)-dodec-2-enoyl-[acp] + H2O (EC 4.2.1.59; RXN-9533)
   no enzyme is linked to this step in the database
19. a (2E)-dodec-2-enoyl-[acp] + NADPH + H+ => a dodecanoyl-[acp] + NADP+ (EC 1.3.1.104, 1.3.1.10, 1.3.1.39; RXN-9534)
   no enzyme is linked to this step in the database
20. a dodecanoyl-[acp] + a malonyl-[acp] + H+ => a 3-oxotetradecanoyl-[acp] + CO2 + a soluble [acyl-carrier protein] (EC 2.3.1.41, 2.3.1.179; RXN-9535)
   no enzyme is linked to this step in the database
21. a 3-oxotetradecanoyl-[acp] + NADPH + H+ => a (3R)-3-hydroxytetradecanoyl-[acp] + NADP+ (EC 1.1.1.100; RXN-9536)
   no enzyme is linked to this step in the database
22. a (3R)-3-hydroxytetradecanoyl-[acp] => a (2E)-tetradec-2-enoyl-[acp] + H2O (EC 4.2.1.59; RXN-9537)
   no enzyme is linked to this step in the database
23. a (2E)-tetradec-2-enoyl-[acp] + NADPH + H+ => a myristoyl-[acp] + NADP+ (EC 1.3.1.104, 1.3.1.10, 1.3.1.39; RXN-9538)
   no enzyme is linked to this step in the database
24. a myristoyl-[acp] + a malonyl-[acp] + H+ => a 3-oxohexadecanoyl-[acp] + CO2 + a soluble [acyl-carrier protein] (EC 2.3.1.179, 2.3.1.41; RXN-9539)
   no enzyme is linked to this step in the database
25. a 3-oxohexadecanoyl-[acp] + NADPH + H+ => a (3R)-3-hydroxyhexadecanoyl-[acp] + NADP+ (EC 1.1.1.100; RXN-9540)
   no enzyme is linked to this step in the database
26. a (3R)-3-hydroxyhexadecanoyl-[acp] => H2O + a (2E)-hexadec-2-enoyl-[acp] (EC 4.2.1.59; 4.2.1.61-RXN)
   no enzyme is linked to this step in the database
27. a (2E)-hexadec-2-enoyl-[acp] + NADPH + H+ => a palmitoyl-[acp] + NADP+ (EC 1.3.1.104, 1.3.1.10, 1.3.1.39; RXN-9542)
   no enzyme is linked to this step in the database
28. a palmitoyl-[acp] + H2O => palmitate + a soluble [acyl-carrier protein] + H+ (EC 3.1.2.14; RXN-9549)
   no enzyme is linked to this step in the database
29. palmitate + coenzyme A + ATP => palmitoyl-CoA + diphosphate + AMP (EC 6.2.1.3; RXN-9623)
   enzyme: palmitate-CoA ligase, encoded by LSAT_1_V5_GN_4_149801, LSAT_1_V5_GN_5_131721, LSAT_1_V5_GN_5_175841, LSAT_1_V5_GN_5_185401, LSAT_1_V5_GN_4_135000, LSAT_1_V5_GN_5_119140, LSAT_1_V5_GN_5_149121, LSAT_1_V5_GN_5_149101, LSAT_1_V5_GN_0_27180, LSAT_1_V5_GN_6_84040, LSAT_1_V5_GN_6_12401, LSAT_1_V5_GN_9_2000, LSAT_1_V5_GN_7_97340, LSAT_1_V5_GN_7_98620, LSAT_1_V5_GN_1_4541, LSAT_1_V5_GN_3_139941, LSAT_1_V5_GN_3_4961, LSAT_1_V5_GN_3_38460, LSAT_1_V5_GN_9_81620, LSAT_1_V5_GN_9_123461, LSAT_1_V5_GN_9_35481, LSAT_1_V5_GN_8_35100, LSAT_1_V5_GN_4_13121

Genes (23): LSAT_1_V5_GN_4_149801, LSAT_1_V5_GN_5_131721, LSAT_1_V5_GN_5_175841, LSAT_1_V5_GN_5_185401, LSAT_1_V5_GN_4_135000, LSAT_1_V5_GN_5_119140, LSAT_1_V5_GN_5_149121, LSAT_1_V5_GN_5_149101, LSAT_1_V5_GN_0_27180, LSAT_1_V5_GN_6_84040, LSAT_1_V5_GN_6_12401, LSAT_1_V5_GN_9_2000, LSAT_1_V5_GN_7_97340, LSAT_1_V5_GN_7_98620, LSAT_1_V5_GN_1_4541, LSAT_1_V5_GN_3_139941, LSAT_1_V5_GN_3_4961, LSAT_1_V5_GN_3_38460, LSAT_1_V5_GN_9_81620, LSAT_1_V5_GN_9_123461, LSAT_1_V5_GN_9_35481, LSAT_1_V5_GN_8_35100, LSAT_1_V5_GN_4_13121

Identifier: PWY-8279
Pathway class: Palmitate Biosynthesis
Linked pathways: an acetoacetyl-[acp] -> fatty acid biosynthesis initiation I
Evidence in the reference record: computational
